Organism: Phaeodactylum tricornutum CCAP 1055/1. Proteins placed by automatic annotation (unreviewed entries).

Sub-pathway: (R)-pantoate from 3-methyl-2-oxobutanoate
Step 1 of 2: 3-methyl-2-oxobutanoate hydroxymethyltransferase (EC 2.1.2.11). Genes: PHATRDRAFT_8765 (B7FR45)
  (6R)-5,10-methylene-5,6,7,8-tetrahydrofolate + 3-methyl-2-oxobutanoate + H2O = 2-dehydropantoate + (6S)-5,6,7,8-tetrahydrofolate [RHEA:11824]

Sub-pathway: (R)-pantothenate from (R)-pantoate and beta-alanine
Step 1 of 1: pantoate--beta-alanine ligase (AMP-forming) (EC 6.3.2.1). Genes: PHATRDRAFT_22955 (B7G9B7)
  (R)-pantoate + beta-alanine + ATP = (R)-pantothenate + AMP + diphosphate + H(+) [RHEA:10912]

Pathway: (R)-pantothenate biosynthesis (cofactor biosynthesis) in Phaeodactylum tricornutum CCAP 1055/1.
